A KEGG organism pathway
Organism: Starkeya sp. ORNL1 (Prokaryotes > Bacteria > Alphaproteobacteria > Starkeya)
Genes are placed on KEGG's reference pathway by orthology. The organism may not use every step.

## Genes
* G3545_23915: D-alanine--D-alanine ligase [K01921; EC 6.3.2.4]
* G3545_07955: D-alanine--D-alanine ligase [K01921; EC 6.3.2.4]
* alr (G3545_06440): alanine racemase [K01775; EC 5.1.1.1]
* alr (G3545_11530): alanine racemase [K01775; EC 5.1.1.1]
* G3545_23860: UDP-N-acetylmuramoylalanyl-D-glutamyl-2,6-diaminopimelate--D-alanyl-D-alanine ligase [K01929; EC 6.3.2.10]
* G3545_23865: phospho-N-acetylmuramoyl-pentapeptide-transferase [K01000; EC 2.7.8.13]
* murG (G3545_23890): undecaprenyldiphospho-muramoylpentapeptide beta-N-acetylglucosaminyltransferase [K02563; EC 2.4.1.227]

Name of this pathway: Vancomycin resistance - Starkeya sp. ORNL1
KEGG pathway star01502
Class: Human Diseases > Drug resistance: antimicrobial

Vancomycin (VCM) is a glycopeptide antibiotic agent that inhibits the synthesis of peptidolgycan in the production of bacterial cell walls. It is active in most Gram-positive bacteria and acts by binding to the D-Ala-D-Ala C-terminus of pentapeptide, thus blocking the addition of subunits to the peptidoglycan backbone. The resistance to VCM was first described among enterococci in the late 1980s in Europe. Subsequently, vancomycin-resistant enteococci (VRE) have been observed in many countries. The genes encoding resistance are carried on plasmids that can tranfer themselves from cell to cell and on tranponsons that can jump from plamids to the chromosome. Up to now, at least six resistance operon types are characterized, namely VanA, VanB, VanC, VanD, VanE and VanG. The VanA and VanB operons are detected on plasmids or in the chromosome, whereas the rest are found in the chromosome. In addition, Streptomyces, which is non-pathogenic, non-glycopeptide-producing actinomycete, also shows high-level resistance to VCM. In Streptomyces, novel genes (vanK and vanJ) are characterized with no counterparts found in the resistance clusters of pathogenic bacteria. The expression of vancomycin resistance pathway is induced by the VanS-VanR two component system, and D-Ala-D-Lac or D-Ala-D-Ser dipsipeptides are formed in place of D-Ala-D-Ala dipeptide. Thus, VCM cannot bind to pentadepsipeptide[D-Lac] or pentadepsipeptide[D-Ser]. The D-Ala-D-Lac variation shows high levels of resistance to VCM, especially in VanA type, wheras the D-Ala-D-Ser variation shows low levels of resistance. The modified pepidoglycan can interact with cross-linking enzymes (PBPs), thus cell wall is successfully formed.
